Organism: Phocaeicola massiliensis B84634 = Timone 84634 = DSM 17679 = JCM 13223. Proteins placed by automatic annotation (unreviewed entries).

Other members. Genes: efp (HMPREF1534_02463, U6RE45)

Pathway: polypeptide chain elongation (protein biosynthesis) in Phocaeicola massiliensis B84634 = Timone 84634 = DSM 17679 = JCM 13223.
